Pathway: Riboflavin metabolism - Cardiobacterium hominis
KEGG pathway chj00740
Organism: Cardiobacterium hominis (Prokaryotes > Bacteria > other Gammaproteobacteria > Cardiobacterium)
Genes are placed on KEGG's reference pathway by orthology. The organism may not use every step.
Only part of this genome's gene assignments is listed here.
Class: Metabolism > Metabolism of cofactors and vitamins

Riboflavin biosynthesis, plants and bacteria, GTP => riboflavin/FMN/FAD (module M00125, partly present):
Step 1: GTP => 2,5-Diamino-6-(5-phospho-D-ribosylamino)pyrimidin-4(3H)-one. GTP + 4 H2O <=> Formate + 2,5-Diamino-6-(5-phospho-D-ribosylamino)pyrimidin-4(3H)-one + 2 Orthophosphate (R00425, EC 3.5.4.25). Catalysed by 3,4-dihydroxy 2-butanone 4-phosphate synthase / GTP cyclohydrolase II: ribBA (NCTC10426_01497).
Step 2: 2,5-Diamino-6-(5-phospho-D-ribosylamino)pyrimidin-4(3H)-one => 5-Amino-6-(5'-phosphoribosylamino)uracil. 2,5-Diamino-6-(5-phospho-D-ribosylamino)pyrimidin-4(3H)-one + H2O <=> 5-Amino-6-(5'-phosphoribosylamino)uracil + Ammonia (R03459, EC 3.5.4.26). Catalysed by diaminohydroxyphosphoribosylaminopyrimidine deaminase / 5-amino-6-(5-phosphoribosylamino)uracil reductase: ribD (NCTC10426_01495).
Step 3: 5-Amino-6-(5'-phosphoribosylamino)uracil => 5-Amino-6-(5'-phospho-D-ribitylamino)uracil. 5-Amino-6-(5'-phospho-D-ribitylamino)uracil + NADP+ <=> 5-Amino-6-(5'-phosphoribosylamino)uracil + NADPH + H+ (R03458, EC 1.1.1.193). Catalysed by diaminohydroxyphosphoribosylaminopyrimidine deaminase / 5-amino-6-(5-phosphoribosylamino)uracil reductase: ribD.
Step 4: 5-Amino-6-(5'-phospho-D-ribitylamino)uracil => 5-Amino-6-(1-D-ribitylamino)uracil. Reaction R07280.
Step 5: New starting compound: D-Ribulose 5-phosphate => L-3,4-Dihydroxybutan-2-one 4-phosphate. D-Ribulose 5-phosphate <=> L-3,4-Dihydroxybutan-2-one 4-phosphate + Formate (R07281, EC 4.1.99.12). Catalysed by 3,4-dihydroxy 2-butanone 4-phosphate synthase / GTP cyclohydrolase II: ribBA.
Step 6: 5-Amino-6-(1-D-ribitylamino)uracil + L-3,4-Dihydroxybutan-2-one 4-phosphate => 6,7-Dimethyl-8-(D-ribityl)lumazine. 5-Amino-6-(1-D-ribitylamino)uracil + L-3,4-Dihydroxybutan-2-one 4-phosphate <=> 6,7-Dimethyl-8-(D-ribityl)lumazine + 2 H2O + Orthophosphate (R04457, EC 2.5.1.78). Catalysed by 6,7-dimethyl-8-ribityllumazine synthase: ribH (NCTC10426_01498).
Step 7: 6,7-Dimethyl-8-(D-ribityl)lumazine => Riboflavin. 2 6,7-Dimethyl-8-(D-ribityl)lumazine <=> Riboflavin + 5-Amino-6-(1-D-ribitylamino)uracil (R00066, EC 2.5.1.9). Catalysed by riboflavin synthase: ribE (NCTC10426_01496).
Step 8: Riboflavin => FMN. ATP + Riboflavin <=> ADP + FMN (R00549, EC 2.7.1.26). Catalysed by riboflavin kinase / FMN adenylyltransferase: ribF (NCTC10426_01170).
Step 9: FMN => FAD. ATP + FMN <=> Diphosphate + FAD (R00161, EC 2.7.7.2). Catalysed by riboflavin kinase / FMN adenylyltransferase: ribF.

Further reactions:
* Dimethylallyl diphosphate => Dimethylallyl phosphate. Dimethylallyl diphosphate + H2O <=> Dimethylallyl phosphate + Orthophosphate (R12896, EC 3.6.1.-). Catalysed by ADP-ribose diphosphatase: nudF (NCTC10426_01916).
